Organism: Salvia bowleyana
Source: MapMan bin assignment (PLAZA 5.0)

Genes assigned to this bin (1):
- SalBow1G2272

MapMan bin: RNA processing > mRNA sequestration > ribonuclease (TSN)
Identifier: 16.8.5
Parent bin: RNA processing > mRNA sequestration
